Organism: Pseudoalteromonas porphyrae. Proteins placed by automatic annotation (unreviewed entries).

Sub-pathway: UMP from uridine
Step 1 of 1: uridine/cytidine kinase (EC 2.7.1.48). Genes: ADS77_01110 (A0A0N0M1S3)
  cytidine + ATP = CMP + ADP + H(+) [RHEA:24674]
  uridine + ATP = UMP + ADP + H(+) [RHEA:16825]

Sub-pathway: uracil from uridine (phosphorylase route)
Step 1 of 1: uridine phosphorylase (EC 2.4.2.3); pyrimidine-nucleoside phosphorylase (EC 2.4.2.2). Genes: ADS77_18310 (A0A0N1EGJ9)
  uridine + phosphate = alpha-D-ribose 1-phosphate + uracil [RHEA:24388]

Sub-pathway: UMP from uracil
Step 1 of 1: uracil phosphoribosyltransferase (EC 2.4.2.9). Genes: upp (ADS77_09480, A0A0N1EL53)
  UMP + diphosphate = 5-phospho-alpha-D-ribose 1-diphosphate + uracil [RHEA:13017]

Pathway: UMP biosynthesis via salvage pathway (pyrimidine metabolism) in Pseudoalteromonas porphyrae.
